Pathway: Spliceosome - Corylus avellana (European hazelnut)
KEGG pathway cave03040
Organism: Corylus avellana (European hazelnut) (Eukaryotes > Plants > Eudicots > Birch family)
Projected from a reference pathway through KEGG orthologs, so not all of it need apply to this organism.
Class: Genetic Information Processing > Transcription

After transcription, eukaryotic mRNA precursors contain protein-coding exons and noncoding introns. In the following splicing, introns are excised and exons are joined by a macromolecular complex, the spliceosome. The standard spliceosome is made up of five small nuclear ribonucleoproteins (snRNPs), U1, U2, U4, U5, and U6 snRNPs, and several spliceosome-associated proteins (SAPs). Spliceosomes are not a simple stable complex, but a dynamic family of particles that assemble on the mRNA precursor and help fold it into a conformation that allows transesterification to proceed. Various spliceosome forms (e.g. A-, B- and C-complexes) have been identified.

## Genes
  132173133: U1 spliceosomal RNA [K14276]
  132173136: U1 spliceosomal RNA [K14276]
  132168250: U1 spliceosomal RNA [K14276]
  132168251: U1 spliceosomal RNA [K14276]
  132173134: U1 spliceosomal RNA [K14276]
  132173139: U1 spliceosomal RNA [K14276]
  132162670: U2 spliceosomal RNA [K14277]
  132162671: U2 spliceosomal RNA [K14277]
  132183451: U2 spliceosomal RNA [K14277]
  132162672: U2 spliceosomal RNA [K14277]
  132168253: U2 spliceosomal RNA [K14277]
  132173144: U4 spliceosomal RNA [K14278]
  132168269: U4 spliceosomal RNA [K14278]
  132191191: U4 spliceosomal RNA [K14278]
  132168267: U4 spliceosomal RNA [K14278]
  132188921: U5 spliceosomal RNA [K14279]
  132173145: U6 spliceosomal RNA [K14280]
  132168279: U6 spliceosomal RNA [K14280]
  132166827: U6 spliceosomal RNA [K14280]
  132189107: DEAD-box ATP-dependent RNA helicase 42 [K12811; EC 5.6.2.7]
  UAP56A (132189249): DEAD-box ATP-dependent RNA helicase 15 [K12812; EC 5.6.2.7]
  132186863: DEAD-box ATP-dependent RNA helicase 15-like [K12812; EC 5.6.2.7]
  132176028: pre-mRNA-splicing factor ATP-dependent RNA helicase DEAH1-like [K12813; EC 5.6.2.6]
  132171000: pre-mRNA-splicing factor ATP-dependent RNA helicase DEAH1-like [K12813; EC 5.6.2.6]
  132173410: pre-mRNA-splicing factor ATP-dependent RNA helicase DEAH1-like [K12813; EC 5.6.2.6]
  132177525: pre-mRNA-splicing factor ATP-dependent RNA helicase DEAH7-like [K12815; EC 5.6.2.6]
  132172739: LOW QUALITY PROTEIN: pre-mRNA-splicing factor ATP-dependent RNA helicase DEAH7-like [K12815; EC 5.6.2.6]
  132178692: uncharacterized protein LOC132178692 isoform X1 [K12816]
  132172233: uncharacterized protein LOC132172233 [K12817]
  132177025: pre-mRNA-splicing factor ATP-dependent RNA helicase DEAH10-like isoform X1 [K12818; EC 5.6.2.6]
  132177090: probable pre-mRNA-splicing factor ATP-dependent RNA helicase DEAH4 [K12818; EC 5.6.2.6]
  132165289: ATP-dependent RNA helicase DEAH11, chloroplastic-like [K12818; EC 5.6.2.6]
  132190269: probable pre-mRNA-splicing factor ATP-dependent RNA helicase DEAH5 [K12818; EC 5.6.2.6]
  132162286: pre-mRNA-splicing factor ATP-dependent RNA helicase DEAH10-like [K12818; EC 5.6.2.6]
  132165806: pre-mRNA-splicing factor SLU7-A-like [K12819]
  132166448: pre-mRNA-splicing factor SLU7-A-like [K12819]
  132166496: pre-mRNA-splicing factor SLU7-A [K12819]
  SMP1 (132179145): pre-mRNA-splicing factor SLU7-like [K12819]
  132170394: probable pre-mRNA-splicing factor ATP-dependent RNA helicase DEAH2 [K12820; EC 5.6.2.6]
  132179111: uncharacterized protein LOC132179111 [K11086]
  132179911: small nuclear ribonucleoprotein SmD1a [K11087]
  132180072: uncharacterized protein LOC132180072 [K11096]
  132172807: uncharacterized protein LOC132172807 [K11096]
  132189739: small nuclear ribonucleoprotein SmD3b-like [K11088]
  132187291: uncharacterized protein LOC132187291 [K11097]
  132188773: uncharacterized protein LOC132188773 [K11097]
  132190665: probable small nuclear ribonucleoprotein F [K11098]
  132171185: probable small nuclear ribonucleoprotein F [K11098]
  132192239: probable small nuclear ribonucleoprotein G [K11099]
  U1-70K (132186183): U1 small nuclear ribonucleoprotein 70 kDa [K11093]
  U1A (132170747): U1 small nuclear ribonucleoprotein [K11091]
  132170634: U1 small nuclear ribonucleoprotein [K11095]
